Cell cycle organisation > cell cycle control > cyclin-dependent regulation > cyclin-dependent protein kinase complex > catalytic component CDKG
Sequoiadendron giganteum, MapMan bin assignment (PLAZA 5.0)

Identifier: 13.1.1.2.7
Parent bin: Cell cycle organisation > cell cycle control > cyclin-dependent regulation > cyclin-dependent protein kinase complex

Genes assigned to this bin (2):
- SEGI_07245
- SEGI_30358
